A KEGG organism pathway
Organism: Streptomyces scabiei (Prokaryotes > Bacteria > Actinomycetota > Streptomyces)
Derived from the reference map by orthology, which does not show that the pathway is active here.

Reactions:
di-trans,poly-cis-Undecaprenyl diphosphate => di-trans,poly-cis-Undecaprenyl phosphate. di-trans,poly-cis-Undecaprenyl diphosphate + H2O <=> di-trans,poly-cis-Undecaprenyl phosphate + Orthophosphate (R05627, EC 3.6.1.27). Catalysed by undecaprenyl-diphosphatase: SCAB_83541, SCAB_77601; undecaprenyl-diphosphatase: SCAB_49291.
D-Alanine + (DAG)1 (Glc)2 (GlcNAc)1 (Gro)2 (*)1 (P)2 => (Ala)1 (DAG)1 (Glc)2 (GlcNAc)1 (Gro)2 (*)1 (P)2. ATP + D-Alanine + G13185 <=> AMP + Diphosphate + G13186 (R12812, EC 6.1.1.13). Catalysed by D-alanine--poly(phosphoribitol) ligase subunit 1: SCAB_62871.
D-Alanine + (DAG)1 (Gal)2 (Glc)1 (Gro)2 (*)1 (P)2 => (Ala)1 (DAG)1 (Gal)2 (Glc)1 (Gro)2 (*)1 (P)2. ATP + D-Alanine + G13192 <=> AMP + Diphosphate + G13193 (R12904, EC 6.1.1.13). Catalysed by D-alanine--poly(phosphoribitol) ligase subunit 1: SCAB_62871.
UDP-N-acetyl-D-glucosamine + di-trans,poly-cis-Undecaprenyl phosphate => N-Acetyl-alpha-D-glucosaminyl-diphospho-ditrans,octacis-undecaprenol. UDP-N-acetyl-D-glucosamine + di-trans,poly-cis-Undecaprenyl phosphate <=> N-Acetyl-alpha-D-glucosaminyl-diphospho-ditrans,octacis-undecaprenol + UMP (R12859, EC 2.7.8.33). Catalysed by UDP-GlcNAc:undecaprenyl-phosphate/decaprenyl-phosphate GlcNAc-1-phosphate transferase: SCAB_28841, SCAB_42551.
CDP-glycerol + 4-O-[(2R)-1-Glycerophospho]-N-acetyl-beta-D-mannosaminyl-(1->4)-N-acetyl-alpha-D-glucosaminyl-diphospho-ditrans,octacis-undecaprenol => PolyGroP-WTA. n CDP-glycerol + 4-O-[(2R)-1-Glycerophospho]-N-acetyl-beta-D-mannosaminyl-(1->4)-N-acetyl-alpha-D-glucosaminyl-diphospho-ditrans,octacis-undecaprenol <=> n CMP + PolyGroP-WTA (R12861, EC 2.7.8.12). Catalysed by CDP-glycerol glycerophosphotransferase: SCAB_55451.
D-Alanine + alpha-Glycosylated WTA => (Ala)1 (Glc)1 (GlcNAc)1 (Gro)2 (ManNAc)1 (*)1 (P)2 (PP-Und)1. ATP + D-Alanine + alpha-Glycosylated WTA <=> AMP + Diphosphate + G13180 (R12863, EC 6.1.1.13). Catalysed by D-alanine--poly(phosphoribitol) ligase subunit 1: SCAB_62871.
D-Alanine + beta-Glycosylated WTA => (Ala)1 (Glc)1 (GlcNAc)1 (Gro)1 (ManNAc)1 (Rib-ol)2 (*)1 (P)3 (PP-Und)1. ATP + D-Alanine + beta-Glycosylated WTA <=> AMP + Diphosphate + G13171 (R12867, EC 6.1.1.13). Catalysed by D-alanine--poly(phosphoribitol) ligase subunit 1: SCAB_62871.
D-Alanine + alpha-O-GlcNAcylated WTA => (Ala)1 (GlcNAc)2 (Gro)2 (ManNAc)1 (Rib-ol)1 (*)1 (P)3 (PP-Und)1. ATP + D-Alanine + alpha-O-GlcNAcylated WTA <=> AMP + Diphosphate + G13175 (R12871, EC 6.1.1.13). Catalysed by D-alanine--poly(phosphoribitol) ligase subunit 1: SCAB_62871.
D-Alanine + beta-O-GlcNAcylated WTA => (Ala)1 (GlcNAc)2 (Gro)2 (ManNAc)1 (Rib-ol)1 (*)1 (P)3 (PP-Und)1. ATP + D-Alanine + beta-O-GlcNAcylated WTA <=> AMP + Diphosphate + G13177 (R12873, EC 6.1.1.13). Catalysed by D-alanine--poly(phosphoribitol) ligase subunit 1: SCAB_62871.
D-Alanine + (GlcNAc)2 (Gro)2 (ManNAc)1 (Rib-ol)1 (*)1 (P)3 (PP-Und)1 => (Ala)1 (GlcNAc)2 (Gro)2 (ManNAc)1 (Rib-ol)1 (*)1 (P)3 (PP-Und)1. ATP + D-Alanine + G13178 <=> AMP + Diphosphate + G13179 (R12875, EC 6.1.1.13). Catalysed by D-alanine--poly(phosphoribitol) ligase subunit 1: SCAB_62871.

The pathway described above: Teichoic acid biosynthesis - Streptomyces scabiei
KEGG pathway scb00552
Class: Metabolism > Glycan biosynthesis and metabolism
